Valine, leucine and isoleucine biosynthesis - Pectobacterium actinidiae
KEGG pathway pacb00290
Organism: Pectobacterium actinidiae (Prokaryotes > Bacteria > Enterobacteria > Pectobacterium)
Projected from a reference pathway through KEGG orthologs, so not all of it need apply to this organism.
Class: Metabolism > Amino acid metabolism

Valine/isoleucine biosynthesis, pyruvate => valine / 2-oxobutanoate => isoleucine (module M00019, complete in this genome):
Step 1: Pyruvate => (S)-2-Acetolactate. (S)-2-Acetolactate + CO2 <=> 2 Pyruvate (R00226, EC 2.2.1.6). Catalysed by acetolactate synthase I/II/III large subunit: ilvG (M9782_00860), alsS (M9782_05695), M9782_15435, ilvI (M9782_20385), ilvB (M9782_20475); acetolactate synthase I/III small subunit: ilvN (M9782_20380), ilvN (M9782_20480); acetolactate synthase II small subunit: ilvM (M9782_00855).
Step 2: (S)-2-Acetolactate <=> 3-Hydroxy-3-methyl-2-oxobutanoic acid (R05071, EC 1.1.1.86). Catalysed by ketol-acid reductoisomerase: ilvC (M9782_00820).
Step 3: 3-Hydroxy-3-methyl-2-oxobutanoic acid <=> (R)-2,3-Dihydroxy-3-methylbutanoate. (R)-2,3-Dihydroxy-3-methylbutanoate + NADP+ <=> 3-Hydroxy-3-methyl-2-oxobutanoic acid + NADPH + H+ (R04440, EC 1.1.1.86). Catalysed by ketol-acid reductoisomerase: ilvC.
- Alternative to steps 2-3: (S)-2-Acetolactate => (R)-2,3-Dihydroxy-3-methylbutanoate. (R)-2,3-Dihydroxy-3-methylbutanoate + NADP+ <=> (S)-2-Acetolactate + NADPH + H+ (R04439, EC 1.1.1.86). Catalysed by ketol-acid reductoisomerase: ilvC.
Step 4: (R)-2,3-Dihydroxy-3-methylbutanoate => 3-Methyl-2-oxobutanoic acid. (R)-2,3-Dihydroxy-3-methylbutanoate <=> 3-Methyl-2-oxobutanoic acid + H2O (R04441, EC 4.2.1.9). Catalysed by dihydroxy-acid dehydratase: ilvD (M9782_00845).
Step 5: 3-Methyl-2-oxobutanoic acid => L-Valine. L-Valine + 2-Oxoglutarate <=> 3-Methyl-2-oxobutanoic acid + L-Glutamate (R01214, EC 2.6.1.42). Catalysed by branched-chain amino acid aminotransferase: M9782_00850, M9782_16200.
Step 6: New starting compound: 2-Oxobutanoate => (S)-2-Aceto-2-hydroxybutanoate. Pyruvate + 2-Oxobutanoate <=> (S)-2-Aceto-2-hydroxybutanoate + CO2 (R08648, EC 2.2.1.6). Catalysed by acetolactate synthase I/II/III large subunit: ilvG, alsS, M9782_15435, ilvI, ilvB; acetolactate synthase I/III small subunit: ilvN; acetolactate synthase II small subunit: ilvM.
Step 7: (S)-2-Aceto-2-hydroxybutanoate <=> (R)-3-Hydroxy-3-methyl-2-oxopentanoate (R05069, EC 1.1.1.86). Catalysed by ketol-acid reductoisomerase: ilvC.
Step 8: (R)-3-Hydroxy-3-methyl-2-oxopentanoate <=> (R)-2,3-Dihydroxy-3-methylpentanoate. (R)-2,3-Dihydroxy-3-methylpentanoate + NADP+ <=> (R)-3-Hydroxy-3-methyl-2-oxopentanoate + NADPH + H+ (R05068, EC 1.1.1.86). Catalysed by ketol-acid reductoisomerase: ilvC.
Step 9: (R)-2,3-Dihydroxy-3-methylpentanoate => (S)-3-Methyl-2-oxopentanoic acid. (R)-2,3-Dihydroxy-3-methylpentanoate <=> (S)-3-Methyl-2-oxopentanoic acid + H2O (R05070, EC 4.2.1.9). Catalysed by dihydroxy-acid dehydratase: ilvD.
Step 10: (S)-3-Methyl-2-oxopentanoic acid => L-Isoleucine. L-Isoleucine + 2-Oxoglutarate <=> (S)-3-Methyl-2-oxopentanoic acid + L-Glutamate (R02199, EC 2.6.1.42). Catalysed by branched-chain amino acid aminotransferase: M9782_00850, M9782_16200.

Leucine biosynthesis, 2-oxoisovalerate => 2-oxoisocaproate (module M00432, complete in this genome):
Step 1: 3-Methyl-2-oxobutanoic acid + Acetyl-CoA => alpha-Isopropylmalate. alpha-Isopropylmalate + CoA <=> Acetyl-CoA + 3-Methyl-2-oxobutanoic acid + H2O (R01213, EC 2.3.3.13). Catalysed by 2-isopropylmalate synthase: M9782_14235, leuA (M9782_20395).
Step 2: alpha-Isopropylmalate <=> (2R,3S)-3-Isopropylmalate. alpha-Isopropylmalate <=> 2-Isopropylmaleate + H2O (R03968, EC 4.2.1.33). Catalysed by 3-isopropylmalate/(R)-2-methylmalate dehydratase large subunit: leuC (M9782_20405); 3-isopropylmalate/(R)-2-methylmalate dehydratase small subunit: leuD (M9782_20410). Then: (2R,3S)-3-Isopropylmalate <=> 2-Isopropylmaleate + H2O (R04001, EC 4.2.1.33). Catalysed by 3-isopropylmalate/(R)-2-methylmalate dehydratase large subunit: leuC; 3-isopropylmalate/(R)-2-methylmalate dehydratase small subunit: leuD.
Step 3: (2R,3S)-3-Isopropylmalate => 4-Methyl-2-oxopentanoate. (2R,3S)-3-Isopropylmalate + NAD+ <=> (2S)-2-Isopropyl-3-oxosuccinate + NADH + H+ (R04426, EC 1.1.1.85). Catalysed by 3-isopropylmalate dehydrogenase: leuB (M9782_20400). Then: 4-Methyl-2-oxopentanoate + CO2 <=> (2S)-2-Isopropyl-3-oxosuccinate (R01652). Non-enzymatic.

Isoleucine biosynthesis, pyruvate => 2-oxobutanoate (module M00535, partly present):
Step 1: Pyruvate => (R)-2-Methylmalate. Reaction R07399. No gene is listed for this step.
Step 2: (R)-2-Methylmalate => 2-Methylmaleate. (R)-2-Methylmalate <=> 2-Methylmaleate + H2O (R03896, EC 4.2.1.35). Catalysed by 3-isopropylmalate/(R)-2-methylmalate dehydratase large subunit: leuC; 3-isopropylmalate/(R)-2-methylmalate dehydratase small subunit: leuD.
Step 3: 2-Methylmaleate => D-erythro-3-Methylmalate. 2-Methylmaleate + H2O <=> D-erythro-3-Methylmalate (R03898, EC 4.2.1.35). Catalysed by 3-isopropylmalate/(R)-2-methylmalate dehydratase large subunit: leuC; 3-isopropylmalate/(R)-2-methylmalate dehydratase small subunit: leuD.
Step 4: D-erythro-3-Methylmalate => 2-Oxobutanoate. 2-Oxobutanoate + CO2 + NADH + H+ <=> D-erythro-3-Methylmalate + NAD+ (R00994, EC 1.1.1.85). Catalysed by 3-isopropylmalate dehydrogenase: leuB.

Further reactions:
- L-Threonine => 2-Oxobutanoate. L-Threonine <=> 2-Oxobutanoate + Ammonia (R00996, EC 4.3.1.19). Catalysed by threonine dehydratase: ilvA (M9782_00840).
- 3-Methyl-2-oxobutanoic acid <=> L-Valine. L-Valine + Pyruvate <=> 3-Methyl-2-oxobutanoic acid + L-Alanine (R01215, EC 2.6.1.66). Catalysed by valine--pyruvate aminotransferase: M9782_01720; alanine-synthesizing transaminase: M9782_16485.
- L-Leucine <=> 4-Methyl-2-oxopentanoate. L-Leucine + 2-Oxoglutarate <=> 4-Methyl-2-oxopentanoate + L-Glutamate (R01090, EC 2.6.1.42). Catalysed by branched-chain amino acid aminotransferase: M9782_00850, M9782_16200.

Modules complete in this genome:
- Valine/isoleucine biosynthesis, pyruvate => valine / 2-oxobutanoate => isoleucine (M00019)
- Isoleucine biosynthesis, threonine => 2-oxobutanoate => isoleucine (M00570)
- Leucine biosynthesis, 2-oxoisovalerate => 2-oxoisocaproate (M00432)
